Chlorocyclohexane and chlorobenzene degradation - Nocardia sputorum
KEGG pathway nspu00361
Organism: Nocardia sputorum (Prokaryotes > Bacteria > Actinomycetota > Nocardia)
The steps and any description are KEGG's general ones. This genome's genes are matched to them by orthology.
Class: Metabolism > Xenobiotics biodegradation and metabolism

## Reactions
* 1,3,4,6-Tetrachloro-1,4-cyclohexadiene => 2,4,5-Trichloro-2,5-cyclohexadiene-1-ol. 1,3,4,6-Tetrachloro-1,4-cyclohexadiene + H2O <=> 2,4,5-Trichloro-2,5-cyclohexadiene-1-ol + Hydrochloric acid (R05369, EC 3.8.1.5). Catalysed by haloalkane dehalogenase: dhaA_1 (IFM12276_51280).
* 2,4,5-Trichloro-2,5-cyclohexadiene-1-ol => 2,5-Dichloro-2,5-cyclohexadiene-1,4-diol. 2,4,5-Trichloro-2,5-cyclohexadiene-1-ol + H2O <=> 2,5-Dichloro-2,5-cyclohexadiene-1,4-diol + Hydrochloric acid (R05370, EC 3.8.1.5). Catalysed by haloalkane dehalogenase: dhaA_1.
* 2,5-Dichloro-carboxymethylenebut-2-en-4-olide => 2,5-Dichloro-4-oxohex-2-enedioate. 2,5-Dichloro-carboxymethylenebut-2-en-4-olide + H2O <=> 2,5-Dichloro-4-oxohex-2-enedioate (R06835, EC 3.1.1.45). Catalysed by carboxymethylenebutenolidase: IFM12276_33730, IFM12276_38790, IFM12276_66220.
* Chloroacetic acid => Glycolate. Chloroacetic acid + H2O <=> Glycolate + Hydrochloric acid (R05287, EC 3.8.1.3). Catalysed by haloacetate dehalogenase: IFM12276_25960, IFM12276_66520.
* cis-2-Chloro-4-carboxymethylenebut-2-en-1,4-olide => 2-Chloromaleylacetate. cis-2-Chloro-4-carboxymethylenebut-2-en-1,4-olide + H2O <=> 2-Chloromaleylacetate (R05511, EC 3.1.1.45). Catalysed by carboxymethylenebutenolidase: IFM12276_33730, IFM12276_38790, IFM12276_66220.
* trans-4-Carboxymethylenebut-2-en-4-olide => 2-Maleylacetate. trans-4-Carboxymethylenebut-2-en-4-olide + H2O <=> 2-Maleylacetate (R06838, EC 3.1.1.45). Catalysed by carboxymethylenebutenolidase: IFM12276_33730, IFM12276_38790, IFM12276_66220.
* cis-4-Carboxymethylenebut-2-en-4-olide => 2-Maleylacetate. cis-4-Carboxymethylenebut-2-en-4-olide + H2O <=> 2-Maleylacetate (R03893, EC 3.1.1.45). Catalysed by carboxymethylenebutenolidase: IFM12276_33730, IFM12276_38790, IFM12276_66220.
* Protoanemonin => cis-Acetylacrylate. Protoanemonin + H2O <=> cis-Acetylacrylate (R05510, EC 3.1.1.45). Catalysed by carboxymethylenebutenolidase: IFM12276_33730, IFM12276_38790, IFM12276_66220.
* beta-1,2,3,4,5,6-Hexachlorocyclohexane => beta-2,3,4,5,6-Pentachlorocyclohexanol. beta-1,2,3,4,5,6-Hexachlorocyclohexane + H2O <=> beta-2,3,4,5,6-Pentachlorocyclohexanol + Hydrochloric acid (R07669, EC 3.8.1.5). Catalysed by haloalkane dehalogenase: dhaA_1.
* beta-2,3,4,5,6-Pentachlorocyclohexanol => beta-2,3,5,6-Tetrachloro-1,4-cyclohexanediol. beta-2,3,4,5,6-Pentachlorocyclohexanol + H2O <=> beta-2,3,5,6-Tetrachloro-1,4-cyclohexanediol + Hydrochloric acid (R07670, EC 3.8.1.5). Catalysed by haloalkane dehalogenase: dhaA_1.
* 2,3,5-Trichlorodienelactone => 2,3,5-Trichloromaleylacetate. 2,3,5-Trichlorodienelactone + H2O <=> 2,3,5-Trichloromaleylacetate (R09136, EC 3.1.1.45). Catalysed by carboxymethylenebutenolidase: IFM12276_33730, IFM12276_38790, IFM12276_66220.
